AGORA2 Bacteroides ovatus ERR1203959: Valine, leucine, and isoleucine metabolism
Organism: Bacteroides ovatus ERR1203959
27 reactions and 13 genes.

1. (R)-2,3-Dihydroxy-3-methylpentanoate:NADP+ oxidoreductase, EC 1.1.1.86
   (R)-2,3-Dihydroxy-3-methylpentanoate + NADP+ ⇌ (R)-3-Hydroxy-3-methyl-2-oxopentanoate + H+ + NADPH  (cytosol)
   Genes: ERR1203959.contigs.RAST.CDS.731

2. (S)-2-Aceto-2-hydroxybutanoate isomerase, EC 1.1.1.86, 5.4.99.3
   (S)-2-Aceto-2-hydroxybutanoate ⇌ (R)-3-Hydroxy-3-methyl-2-oxopentanoate  (cytosol)
   Genes: ERR1203959.contigs.RAST.CDS.731

3. dihydroxy-acid dehydratase (2,3-dihydroxy-3-methylbutanoate), EC 4.2.1.9
   (R)-2,3-Dihydroxy-3-methylbutanoate → 3-methyl-2-oxobutanoate + H2O  (cytosol)
   Genes: ERR1203959.contigs.RAST.CDS.727

4. 3-methyl-2-oxobutanoate synthase, EC 2.3.3.13, 4.1.3.12
   3-Carboxy-3-hydroxy-4-methylpentanoate + CoA + H+ ⇌ 3-methyl-2-oxobutanoate + Acetyl-CoA + H2O  (cytosol)
   Genes: ERR1203959.contigs.RAST.CDS.4258

5. Valine Transaminase, EC 2.6.1.42, 2.6.1.6
   2-Oxoglutarate + L-valine ⇌ 3-methyl-2-oxobutanoate + L-glutamate  (cytosol)
   Genes: ERR1203959.contigs.RAST.CDS.4945

6. Valine-pyruvate aminotransferase, reversible, EC 2.6.1.66
   Pyruvate + L-valine ⇌ 3-methyl-2-oxobutanoate + L-alanine  (cytosol)
   Genes: ERR1203959.contigs.RAST.CDS.3042

7. Isoleucine Transaminase, EC 2.6.1.42
   2-Oxoglutarate + L-isoleucine ⇌ 3-methyl-2-oxopentanoate + L-glutamate  (cytosol)
   Genes: ERR1203959.contigs.RAST.CDS.4945

8. 2-oxoisovalerate dehydrogenase (acylating; 3-methyl-2-oxopentanoate), EC 1.2.1.25
   3-methyl-2-oxopentanoate + CoA + NAD+ → 2-methylbutanoyl-CoA(4-) + CO2 + NADH  (cytosol)

9. Leucine Transaminase, EC 2.6.1.42, 2.6.1.6, 2.6.1.67
   2-Oxoglutarate + L-leucine ⇌ 4-methyl-2-oxopentanoate + L-glutamate  (cytosol)
   Genes: ERR1203959.contigs.RAST.CDS.4945

10. 2-oxoisovalerate dehydrogenase (acylating; 4-methyl-2-oxopentaoate), EC 1.2.1.25
   4-methyl-2-oxopentanoate + CoA + NAD+ ⇌ CO2 + Isovaleryl-CoA + NADH  (cytosol)

11. Alpha-ketovalerate biosynthesis
   2-Oxobutanoate + Acetyl-CoA + H2O + NAD+ → alpha-Ketovalerate + CO2 + CoA + H+ + NADH  (cytosol)

12. L-norvaline biosynthesis
   alpha-Ketovalerate + NADH + Ammonium → H2O + NAD+ + L-Norvaline  (cytosol)

13. L-norvaline decarboxylase
   H+ + L-Norvaline → n-butylamine + CO2  (cytosol)

14. Dihydroxy-acid dehydratase (2,3-dihydroxy-3-methylpentanoate), EC 4.2.1.9
   (R)-2,3-Dihydroxy-3-methylpentanoate → 3-methyl-2-oxopentanoate + H2O  (cytosol)
   Genes: ERR1203959.contigs.RAST.CDS.727

15. 3-isopropylmalate dehydrogenase (EC 1.1.1.85)
   3-Carboxy-2-hydroxy-4-methylpentanoate + NAD+ ⇌ 3-Carboxy-4-methyl-2-oxopentanoate + H+ + NADH  (cytosol)
   Genes: ERR1203959.contigs.RAST.CDS.4262

16. 2-Oxo-4-methyl-3-carboxypentanoate decarboxylation, EC 1.1.1.85
   3-Carboxy-4-methyl-2-oxopentanoate + H+ → 4-methyl-2-oxopentanoate + CO2  (cytosol)

17. 3-isopropylmalate dehydratase, EC 4.2.1.33
   3-Carboxy-2-hydroxy-4-methylpentanoate ⇌ 2-Isopropylmaleate + H2O  (cytosol)
   Genes: ERR1203959.contigs.RAST.CDS.4260 or ERR1203959.contigs.RAST.CDS.4259 or (ERR1203959.contigs.RAST.CDS.4260 and ERR1203959.contigs.RAST.CDS.4259)

18. 2-isopropylmalate hydratase, EC 4.2.1.33
   2-Isopropylmaleate + H2O ⇌ 3-Carboxy-3-hydroxy-4-methylpentanoate  (cytosol)
   Genes: ERR1203959.contigs.RAST.CDS.4260 or ERR1203959.contigs.RAST.CDS.4259 or (ERR1203959.contigs.RAST.CDS.4259 and ERR1203959.contigs.RAST.CDS.4260)

19. ketol-acid reductoisomerase (2,3-dihydroxy-3-methylbutanoate), EC 1.1.1.86
   (R)-2,3-Dihydroxy-3-methylbutanoate + NADP+ ⇌ (S)-2-Acetolactate + H+ + NADPH  (cytosol)
   Genes: ERR1203959.contigs.RAST.CDS.731

20. 2-Acetolactate pyruvate-lyase (carboxylating), EC 2.2.1.6
   (S)-2-Acetolactate + Thiamine diphosphate ⇌ Hydroxy ethyl Thiamin diphosphate + Pyruvate  (cytosol)
   Genes: ERR1203959.contigs.RAST.CDS.729 and ERR1203959.contigs.RAST.CDS.728

21. (S)-2-Aceto-2-hydroxybutanoate pyruvate-lyase (carboxylating), EC 2.2.1.6
   2-Oxobutanoate + Hydroxy ethyl Thiamin diphosphate ⇌ (S)-2-Aceto-2-hydroxybutanoate + Thiamine diphosphate  (cytosol)
   Genes: ERR1203959.contigs.RAST.CDS.729 and ERR1203959.contigs.RAST.CDS.728

22. pyruvatethiamin diphosphate acetaldehydetransferase, EC 2.2.1.6
   H+ + Pyruvate + Thiamine diphosphate → CO2 + Hydroxy ethyl Thiamin diphosphate  (cytosol)
   Genes: ERR1203959.contigs.RAST.CDS.728 and ERR1203959.contigs.RAST.CDS.729

23. (S)-2-Acetolactate isomerase, EC 5.4.99.3, 1.1.1.86
   (S)-2-Acetolactate ⇌ 2-Oxo-3-hydroxyisovalerate  (cytosol)
   Genes: ERR1203959.contigs.RAST.CDS.731

24. ketol-acid reductoisomerase (2,3-dihydroxy-3-methylbutanoate), EC 1.1.1.86
   (R)-2,3-Dihydroxy-3-methylbutanoate + NADP+ ⇌ 2-Oxo-3-hydroxyisovalerate + H+ + NADPH  (cytosol)
   Genes: ERR1203959.contigs.RAST.CDS.731

25. Leucine oxidation by gut bacteria
   2 H2O + 3 L-leucine → CO2 + 2 Isocaproate + Isovalerate, 3-Methylbutanoate + 3 Ammonium  (cytosol)

26. Methylmalonyl Coenzyme A Decarboxylase, EC 4.1.1.9
   H+ + (S)-methylmalonyl-CoA(5-) → CO2 + Propanoyl-CoA  (cytosol)
   Genes: (ERR1203959.contigs.RAST.CDS.833 or ERR1203959.contigs.RAST.CDS.238) or ERR1203959.contigs.RAST.CDS.235

27. Valine oxidation by gut bacteria
   4 H2O + 5 L-valine → CO2 + H+ + 6 Isobutyrate, 2-Methylpropanoate + 5 Ammonium  (cytosol)

Genes: ERR1203959.contigs.RAST.CDS.731, ERR1203959.contigs.RAST.CDS.4258, ERR1203959.contigs.RAST.CDS.729, ERR1203959.contigs.RAST.CDS.728, ERR1203959.contigs.RAST.CDS.727, ERR1203959.contigs.RAST.CDS.4945, ERR1203959.contigs.RAST.CDS.4262, ERR1203959.contigs.RAST.CDS.4260, ERR1203959.contigs.RAST.CDS.4259, ERR1203959.contigs.RAST.CDS.833, ERR1203959.contigs.RAST.CDS.238, ERR1203959.contigs.RAST.CDS.235, ERR1203959.contigs.RAST.CDS.3042